MapMan bin: Nutrient uptake > nitrogen assimilation > nitrate uptake system
Species: Citrus clementina
Database: MapMan bin assignment (PLAZA 5.0)
Identifier: 25.1.2
Parent bin: Nutrient uptake > nitrogen assimilation
Child terms with annotated genes: Nutrient uptake > nitrogen assimilation > nitrate uptake system > nitrate transceptor (NRT1.1) (1); Nutrient uptake > nitrogen assimilation > nitrate uptake system > signalling factor (NRG2) (1); Nutrient uptake > nitrogen assimilation > nitrate uptake system > transcriptional repressor (NIGT) (1); Nutrient uptake > nitrogen assimilation > nitrate uptake system > nitrate-CPK-NLP signalling network (2); Nutrient uptake > nitrogen assimilation > nitrate uptake system > nitrate transporter (NRT2) (6); Nutrient uptake > nitrogen assimilation > nitrate uptake system > regulatory factor (NRT3) (1)

Nutrient uptake > nitrogen assimilation > nitrate uptake system > nitrate transceptor (NRT1.1) (1):
LOC18047427

Nutrient uptake > nitrogen assimilation > nitrate uptake system > signalling factor (NRG2) (1):
- LOC18048881 (nitrate regulatory gene2 protein)

Nutrient uptake > nitrogen assimilation > nitrate uptake system > transcriptional repressor (NIGT) (1):
- LOC18044568 (transcription factor HHO3)

Nutrient uptake > nitrogen assimilation > nitrate uptake system > nitrate-CPK-NLP signalling network (2):
- LOC18047473 (protein NLP7)
- LOC18048597 (calcium-dependent protein kinase 10)

Nutrient uptake > nitrogen assimilation > nitrate uptake system > nitrate transporter (NRT2) (6):
- LOC18033606 (high affinity nitrate transporter 2.6)
- LOC18034003 (high affinity nitrate transporter 2.4)
- LOC18035397 (high affinity nitrate transporter 2.4)
- LOC18039096 (high affinity nitrate transporter 2.4)
- LOC18044853 (high affinity nitrate transporter 2.5)
- LOC18050888 (high affinity nitrate transporter 2.7)

Nutrient uptake > nitrogen assimilation > nitrate uptake system > regulatory factor (NRT3) (1):
Ciclev10033654m.g
